A KEGG organism pathway
Organism: Bartonella grahamii (Prokaryotes > Bacteria > Alphaproteobacteria > Bartonella)
Derived from the reference map by orthology, which does not show that the pathway is active here.

Genes
  Bgr_15510: 16S ribosomal RNA [K01977]
  Bgr_16540: 16S ribosomal RNA [K01977]
  Bgr_15480: 23S ribosomal RNA [K01980]
  Bgr_16510: 23S ribosomal RNA [K01980]
  Bgr_15470: 5S ribosomal RNA [K01985]
  Bgr_16500: 5S ribosomal RNA [K01985]
  rpsA (Bgr_00800): 30S ribosomal protein S1 [K02945]
  rpsB (Bgr_07060): 30S ribosomal protein S2 [K02967]
  rpsC (Bgr_13200): 30S ribosomal protein S3 [K02982]
  rpsD (Bgr_10920): 30S ribosomal protein S4 [K02986]
  rpsE (Bgr_13090): 30S ribosomal protein S5 [K02988]
  rpsF (Bgr_06150): 30S ribosomal protein S6 [K02990]
  rpsG (Bgr_13300): 30S ribosomal protein S7 [K02992]
  rpsH (Bgr_13120): 30S ribosomal protein S8 [K02994]
  rpsI (Bgr_12660): 30S ribosomal protein S9 [K02996]
  rpsJ (Bgr_13270): 30S ribosomal protein S10 [K02946]
  rpsK (Bgr_13030): 30S ribosomal protein S11 [K02948]
  rpsL (Bgr_13310): 30S ribosomal protein S12 [K02950]
  rpsM (Bgr_13040): 30S ribosomal protein S13 [K02952]
  rpsN (Bgr_13130): 30S ribosomal protein S14 [K02954]
  rpsO (Bgr_02210): 30S ribosomal protein S15 [K02956]
  rpsP (Bgr_19620): 30S ribosomal protein S16 [K02959]
  rpsQ (Bgr_13170): 30S ribosomal protein S17 [K02961]
  rpsR (Bgr_06140): 30S ribosomal protein S18 [K02963]
  rpsS (Bgr_13220): 30S ribosomal protein S19 [K02965]
  rpsT (Bgr_01150): 30S ribosomal protein S20 [K02968]
  rpsU (Bgr_01320): 30S ribosomal protein S21 [K02970]
  rplA (Bgr_06900): 50S ribosomal protein L1 [K02863]
  rplB (Bgr_13230): 50S ribosomal protein L2 [K02886]
  Bgr_13260: 50S ribosomal protein L3 [K02906]
  rplD (Bgr_13250): 50S ribosomal protein L4 [K02926]
  rplE (Bgr_13140): 50S ribosomal protein L5 [K02931]
  rplF (Bgr_13110): 50S ribosomal protein L6 [K02933]
  rplI (Bgr_06120): 50S ribosomal protein L9 [K02939]
  rplJ (Bgr_06910): 50S ribosomal protein L10 [K02864]
  rplK (Bgr_06890): 50S ribosomal protein L11 [K02867]
  rplL (Bgr_06920): 50S ribosomal protein L7/L12 [K02935]
  rplM (Bgr_12650): 50S ribosomal protein L13 [K02871]
  rplN (Bgr_13160): 50S ribosomal protein L14 [K02874]
  rplO (Bgr_13070): 50S ribosomal protein L15 [K02876]
  rplP (Bgr_13190): 50S ribosomal protein L16 [K02878]
  rplQ (Bgr_13010): 50S ribosomal protein L17 [K02879]
  rplR (Bgr_13100): 50S ribosomal protein L18 [K02881]
  rplS (Bgr_19400): 50S ribosomal protein L19 [K02884]
  rplT (Bgr_00910): 50S ribosomal protein L20 [K02887]
  rplU (Bgr_01390): 50S ribosomal protein L21 [K02888]
  rplV (Bgr_13210): 50S ribosomal protein L22 [K02890]
  rplW (Bgr_13240): 50S ribosomal protein L23 [K02892]
  rplX (Bgr_13150): 50S ribosomal protein L24 [K02895]
  rplY (Bgr_05370): 50S ribosomal protein L25 [K02897]
  rpmA (Bgr_01400): 50S ribosomal protein L27 [K02899]
  rpmB (Bgr_19530): 50S ribosomal protein L28 [K02902]
  rpmC (Bgr_13180): 50S ribosomal protein L29 [K02904]
  rpmD (Bgr_13080): 50S ribosomal protein L30 [K02907]
  rpmE (Bgr_18460): 50S ribosomal protein L31 [K02909]
  rpmF (Bgr_18720): 50S ribosomal protein L32 [K02911]
  rpmG (Bgr_11180): 50S ribosomal protein L33 [K02913]
  rpmH (Bgr_09400): 50S ribosomal protein L34 [K02914]
  rpmI (Bgr_00920): 50S ribosomal protein L35 [K02916]
  rpmJ (Bgr_17250): ribosomal protein L36 [K02919]

The pathway described above: Ribosome - Bartonella grahamii
KEGG pathway bgr03010
Class: Genetic Information Processing > Translation
